# Fluorobenzoate degradation - Rhizobium rhizogenes K84
KEGG pathway ara00364
Organism: Rhizobium rhizogenes K84 (Prokaryotes > Bacteria > Alphaproteobacteria > Rhizobium)
Projected from a reference pathway through KEGG orthologs, so not all of it need apply to this organism.
Class: Metabolism > Xenobiotics biodegradation and metabolism

Reactions
  2-Bromomaleylacetate => 2-Maleylacetate. 2-Bromomaleylacetate + NADH + H+ <=> 2-Maleylacetate + NAD+ + Bromide (R07781, EC 1.3.1.32). Catalysed by maleylacetate reductase: Arad_7158.
  Bromoxynil => 3,5-Dibromo-4-hydroxybenzamide. Bromoxynil + H2O <=> 3,5-Dibromo-4-hydroxybenzamide (R07780, EC 4.2.1.84). Catalysed by nitrile hydratase subunit alpha: nthA (Arad_2890); nitrile hydratase subunit beta: nthB (Arad_2889).
  2-Fluorobenzoate => 2-Fluorocyclohexadiene-cis,cis-1,2-diol-1-carboxylate. 2-Fluorobenzoate + NADH + H+ + Oxygen <=> 2-Fluorocyclohexadiene-cis,cis-1,2-diol-1-carboxylate + NAD+ (R08100, EC 1.14.12.10). Catalysed by benzoate/toluate 1,2-dioxygenase subunit alpha: Arad_12209; benzoate/toluate 1,2-dioxygenase subunit beta: Arad_12208; benzoate/toluate 1,2-dioxygenase reductase component: Arad_12207.
  2-Fluorobenzoate => 6-Fluorocyclohexadiene-cis,cis-1,2-diol-1-carboxylate. 2-Fluorobenzoate + NADH + H+ + Oxygen <=> 6-Fluorocyclohexadiene-cis,cis-1,2-diol-1-carboxylate + NAD+ (R08101, EC 1.14.12.10). Catalysed by benzoate/toluate 1,2-dioxygenase subunit alpha: Arad_12209; benzoate/toluate 1,2-dioxygenase subunit beta: Arad_12208; benzoate/toluate 1,2-dioxygenase reductase component: Arad_12207.
  3-Fluorocatechol => 2-Fluoro-cis,cis-muconate. 3-Fluorocatechol + Oxygen <=> 2-Fluoro-cis,cis-muconate (R08114, EC 1.13.11.1). Catalysed by catechol 1,2-dioxygenase: catA (Arad_12211).
  5-Fluoromuconolactone => 2-Maleylacetate. 5-Fluoromuconolactone + H2O <=> 2-Maleylacetate + Hydrofluoric acid (R08120, EC 3.1.1.45). Catalysed by carboxymethylenebutenolidase: Arad_2932, Arad_4085.
  4-Fluorocatechol => 3-Fluoro-cis,cis-muconate. 4-Fluorocatechol + Oxygen <=> 3-Fluoro-cis,cis-muconate (R08115, EC 1.13.11.1). Catalysed by catechol 1,2-dioxygenase: catA.
  3-Fluoro-cis,cis-muconate <=> 4-Fluoromuconolactone (R08116, EC 5.5.1.1). Catalysed by muconate cycloisomerase: Arad_12213.
  4-Fluoromuconolactone => 2-Maleylacetate. 4-Fluoromuconolactone + H2O <=> 2-Maleylacetate + Hydrofluoric acid (R08121, EC 3.1.1.45). Catalysed by carboxymethylenebutenolidase: Arad_2932, Arad_4085.
  3-Fluorobenzoate => 3-Fluorocyclohexadiene-cis,cis-1,2-diol-1-carboxylate. 3-Fluorobenzoate + NADH + Oxygen + H+ <=> 3-Fluorocyclohexadiene-cis,cis-1,2-diol-1-carboxylate + NAD+ (R08108, EC 1.14.12.10). Catalysed by benzoate/toluate 1,2-dioxygenase subunit alpha: Arad_12209; benzoate/toluate 1,2-dioxygenase subunit beta: Arad_12208; benzoate/toluate 1,2-dioxygenase reductase component: Arad_12207.
  3-Fluorocyclohexadiene-cis,cis-1,2-diol-1-carboxylate => 3-Fluorocatechol. 3-Fluorocyclohexadiene-cis,cis-1,2-diol-1-carboxylate + NAD+ <=> 3-Fluorocatechol + NADH + CO2 + H+ (R08111, EC 1.3.1.25). Catalysed by dihydroxycyclohexadiene carboxylate dehydrogenase: Arad_12206.
  3-Fluorobenzoate => 5-Fluorocyclohexadiene-cis,cis-1,2-diol-1-carboxylate. 3-Fluorobenzoate + NADH + H+ + Oxygen <=> 5-Fluorocyclohexadiene-cis,cis-1,2-diol-1-carboxylate + NAD+ (R08109, EC 1.14.12.10). Catalysed by benzoate/toluate 1,2-dioxygenase subunit alpha: Arad_12209; benzoate/toluate 1,2-dioxygenase subunit beta: Arad_12208; benzoate/toluate 1,2-dioxygenase reductase component: Arad_12207.
  5-Fluorocyclohexadiene-cis,cis-1,2-diol-1-carboxylate => 4-Fluorocatechol. 5-Fluorocyclohexadiene-cis,cis-1,2-diol-1-carboxylate + NAD+ <=> 4-Fluorocatechol + NADH + CO2 + H+ (R08112, EC 1.3.1.25). Catalysed by dihydroxycyclohexadiene carboxylate dehydrogenase: Arad_12206.
  4-Fluorobenzoate => 4-Fluorocyclohexadiene-cis,cis-1,2-diol-1-carboxylate. 4-Fluorobenzoate + NADH + H+ + Oxygen <=> 4-Fluorocyclohexadiene-cis,cis-1,2-diol-1-carboxylate + NAD+ (R08110, EC 1.14.12.10). Catalysed by benzoate/toluate 1,2-dioxygenase subunit alpha: Arad_12209; benzoate/toluate 1,2-dioxygenase subunit beta: Arad_12208; benzoate/toluate 1,2-dioxygenase reductase component: Arad_12207.
  4-Fluorocyclohexadiene-cis,cis-1,2-diol-1-carboxylate => 4-Fluorocatechol. 4-Fluorocyclohexadiene-cis,cis-1,2-diol-1-carboxylate + NAD+ <=> 4-Fluorocatechol + NADH + CO2 + H+ (R08113, EC 1.3.1.25). Catalysed by dihydroxycyclohexadiene carboxylate dehydrogenase: Arad_12206.
